Threonine and Lysine Metabolism in Staphylococcus microti DSM 22147
Subsystem of EMBL GEMs Staphylococcus microti DSM 22147, a genome-scale metabolic model of Staphylococcus microti DSM 22147. It holds 13 reactions and 14 genes.
The model file names no subsystems; reactions are grouped by the subsystem or pathway that their identifiers have in BiGG, VMH, KEGG or MetaCyc, so a group may be only a fragment of its pathway.

- L-Aspartate + ATP <=> 4-Phospho-L-aspartate + ADP in the cytosol. Aspartate kinase (EC 2.7.2.4), encoded by WP_044361686.1.
- L-Aspartate 4-semialdehyde + NADP+ + Phosphate <=> 4-Phospho-L-aspartate + H+ + NADPH in the cytosol. Aspartate-semialdehyde dehydrogenase (EC 1.2.1.11), encoded by WP_044361745.1.
- L-Homoserine + NADP+ <=> L-Aspartate 4-semialdehyde + H+ + NADPH in the cytosol. Homoserine dehydrogenase (NADPH) (EC 1.1.1.3), encoded by WP_044361688.1.
- L-Aspartate 4-semialdehyde + Pyruvate => 2,3-Dihydrodipicolinate + H+ + 2 H2O in the cytosol. Dihydrodipicolinate synthase, encoded by WP_044361746.1.
- 2,3-Dihydrodipicolinate + H+ + NADPH => NADP+ + 2,3,4,5-Tetrahydrodipicolinate in the cytosol. Dihydrodipicolinate reductase (NADPH) (EC 1.3.1.26), encoded by WP_044361747.1.
- H2O + Succinyl-CoA + 2,3,4,5-Tetrahydrodipicolinate => CoA + N-Succinyl-2-L-amino-6-oxoheptanedioate in the cytosol. Tetrahydrodipicolinate succinylase (EC 2.3.1.117), encoded by WP_044361748.1.
- 2-Oxoglutarate + N-Succinyl-LL-2,6-diaminoheptanedioate <=> L-Glutamate + N-Succinyl-2-L-amino-6-oxoheptanedioate in the cytosol. Succinyldiaminopimelate transaminase (EC 2.6.1.17), encoded by WP_044359605.1 or WP_044360131.1.
- ATP + L-Homoserine => ADP + H+ + O-Phospho-L-homoserine in the cytosol. Homoserine kinase (EC 2.7.1.39), encoded by WP_044361691.1.
- H2O + O-Phospho-L-homoserine => Phosphate + L-Threonine in the cytosol. Threonine synthase (EC 4.2.3.1), encoded by WP_044361690.1.
- H2O + N-Succinyl-LL-2,6-diaminoheptanedioate => LL-2,6-Diaminoheptanedioate + Succinate in the cytosol. Succinyl-diaminopimelate desuccinylase (EC 3.5.1.18), encoded by WP_044358908.1 or WP_044361240.1.
- LL-2,6-Diaminoheptanedioate <=> Meso-2,6-Diaminoheptanedioate in the cytosol. Diaminopimelate epimerase (EC 5.1.1.7), no gene assigned.
- Meso-2,6-Diaminoheptanedioate + H+ => CO2 + L-Lysine in the cytosol. Diaminopimelate decarboxylase (EC 4.1.1.20), encoded by WP_044361751.1.
- H+ + L-Lysine => 1,5-Diaminopentane + CO2 in the cytosol. Lysine decarboxylase (EC 4.1.1.18), encoded by WP_044361603.1.